# Carbon fixation in photosynthetic organisms - Halomonas alkalicola
KEGG pathway halw00710
Organism: Halomonas alkalicola (Prokaryotes > Bacteria > other Gammaproteobacteria > Halomonas)
The steps and any description are KEGG's general ones. This genome's genes are matched to them by orthology.
Only part of this genome's gene assignments is listed here.
Class: Metabolism > Energy metabolism

[CAM (Crassulacean acid metabolism), dark (module M00168, complete in this genome)]
(1) Phosphoenolpyruvate + CO2 => Oxaloacetate. Orthophosphate + Oxaloacetate <=> H2O + Phosphoenolpyruvate + CO2 (R00345, EC 4.1.1.31). Catalysed by phosphoenolpyruvate carboxylase: ppc (B6N23_03460).
(2) Oxaloacetate => (S)-Malate. (S)-Malate + NAD+ <=> Oxaloacetate + NADH + H+ (R00342, EC 1.1.1.37). Catalysed by malate dehydrogenase: B6N23_14360.

[Reductive pentose phosphate cycle (Calvin cycle) (module M00165, partly present)]
(1) CO2 + D-Ribulose 1,5-bisphosphate => 3-Phospho-D-glycerate. Reaction R00024.
(2) 3-Phospho-D-glycerate => 3-Phospho-D-glyceroyl phosphate. ATP + 3-Phospho-D-glycerate <=> ADP + 3-Phospho-D-glyceroyl phosphate (R01512, EC 2.7.2.3). Catalysed by phosphoglycerate kinase: B6N23_11320.
(3) 3-Phospho-D-glyceroyl phosphate => D-Glyceraldehyde 3-phosphate. D-Glyceraldehyde 3-phosphate + Orthophosphate + NAD+ <=> 3-Phospho-D-glyceroyl phosphate + NADH + H+ (R01061, EC 1.2.1.12). Catalysed by glyceraldehyde 3-phosphate dehydrogenase (phosphorylating): gap (B6N23_03950), gap (B6N23_13970), B6N23_16615.
(4) D-Glyceraldehyde 3-phosphate <=> Glycerone phosphate (R01015, EC 5.3.1.1). Catalysed by triosephosphate isomerase (TIM): tpiA (B6N23_04005), tpiA (B6N23_09155).
(5) D-Glyceraldehyde 3-phosphate + Glycerone phosphate => D-Fructose 1,6-bisphosphate. D-Fructose 1,6-bisphosphate <=> Glycerone phosphate + D-Glyceraldehyde 3-phosphate (R01068, EC 4.1.2.13). Catalysed by fructose-bisphosphate aldolase, class II: fba (B6N23_11315).
(6) D-Fructose 1,6-bisphosphate => D-Fructose 6-phosphate. Reaction R00762.
(7) D-Fructose 6-phosphate + D-Glyceraldehyde 3-phosphate <=> D-Erythrose 4-phosphate + D-Xylulose 5-phosphate (R01067, EC 2.2.1.1). Catalysed by transketolase: tkt (B6N23_11345).
(8) D-Erythrose 4-phosphate + Glycerone phosphate => Sedoheptulose 1,7-bisphosphate. Sedoheptulose 1,7-bisphosphate <=> Glycerone phosphate + D-Erythrose 4-phosphate (R01829, EC 4.1.2.13). Catalysed by fructose-bisphosphate aldolase, class II: fba.
(9) From the product of step 7: D-Erythrose 4-phosphate + D-Fructose 6-phosphate => Sedoheptulose 7-phosphate + D-Glyceraldehyde 3-phosphate. Sedoheptulose 7-phosphate + D-Glyceraldehyde 3-phosphate <=> D-Erythrose 4-phosphate + D-Fructose 6-phosphate (R08575, EC 2.2.1.2). Catalysed by transaldolase: tal (B6N23_16065).
(10) From the product of step 8: Sedoheptulose 1,7-bisphosphate => Sedoheptulose 7-phosphate. Reaction R01845.
(11) Sedoheptulose 7-phosphate + D-Glyceraldehyde 3-phosphate <=> D-Ribose 5-phosphate + D-Xylulose 5-phosphate (R01641, EC 2.2.1.1). Catalysed by transketolase: tkt.
(12) D-Ribose 5-phosphate <=> D-Ribulose 5-phosphate (R01056, EC 5.3.1.6). Catalysed by ribose 5-phosphate isomerase A: rpiA (B6N23_09750).
(13) From the product of step 11: D-Xylulose 5-phosphate => D-Ribulose 5-phosphate. D-Ribulose 5-phosphate <=> D-Xylulose 5-phosphate (R01529, EC 5.1.3.1). Catalysed by ribulose-phosphate 3-epimerase: rpe (B6N23_15095).
(14) D-Ribulose 5-phosphate => D-Ribulose 1,5-bisphosphate. Reaction R01523.

[Further reactions]
- Oxaloacetate => Phosphoenolpyruvate. ATP + Oxaloacetate <=> ADP + Phosphoenolpyruvate + CO2 (R00341, EC 4.1.1.49). Catalysed by phosphoenolpyruvate carboxykinase (ATP): B6N23_14325.
- (S)-Malate <=> Pyruvate + CO2. (S)-Malate + NADP+ <=> Pyruvate + CO2 + NADPH + H+ (R00216, EC 1.1.1.40). Catalysed by malate dehydrogenase (oxaloacetate-decarboxylating)(NADP+): B6N23_12420.

[Modules complete in this genome]
- CAM (Crassulacean acid metabolism), dark (M00168)
